Shoot gravitropism: development, growth, and architecture of shoot in response to gravity

Organism: Juglans regia
Source: Plant Reactome R-JRE-9924422; GO: gravitropism (GO:0009630)

Inferred computationally, by protein orthology, from the curated rice pathway; names of forms and residue numbers follow that pathway's proteins.

Parent pathway: Gravitropism under normal or artificial gravity environments
Sub-pathways:
- Gravity sensing and statolith sedimentation
- Strigolactone signaling
- Strigolactone-mediated axillary bud dormancy and suppression of tillering
- Shoot (tiller) formation and regulation of tiller angle

Genes (sub-pathways included) (64): Jr03_04740, Jr03_20250, Jr03_20260, Jr03_20270, Jr04_18770, Jr06_00010, Jr06_00020, Jr07_08150, Jr07_31820, Jr08_20790, Jr09_13050, Jr09_13060, Jr11_03710, Jr11_03720, Jr11_29730, Jr11_29740, Jr11_29750, Jr12_20250, Jr13_03300, Jr13_03310, Jr13_03320, Jr13_27780, Jr13_27790, Jr15_03240, LOC108979513, LOC108981346, LOC108981756, LOC108983205, LOC108984284, LOC108986427, LOC108987796, LOC108988615, LOC108989484, LOC108991700, LOC108991862, LOC108992220, LOC108994163, LOC108994407, LOC108994795, LOC108995355, LOC108995686, LOC108997565, LOC109002236, LOC109002913, LOC109003274, LOC109004072, LOC109004108, LOC109005079, LOC109005254, LOC109005758, LOC109007147, LOC109008101, LOC109008872, LOC109009492, LOC109011946, LOC109012022, LOC109012389, LOC109012475, LOC109015962, LOC109016217, LOC109018727, LOC109019451, LOC109020509, LOC109021143